IMP biosynthesis via salvage pathway in Alteribacillus bidgolensis

Class: Purine metabolism. Proteins placed by automatic annotation (unreviewed entries).

Sub-pathway: IMP from hypoxanthine
Step 1 of 1: hypoxanthine phosphoribosyltransferase (EC 2.4.2.8). Genes: SAMN05216352_11615 (A0A1G8PTW2)
  IMP + diphosphate = hypoxanthine + 5-phospho-alpha-D-ribose 1-diphosphate [RHEA:17973]
  GMP + diphosphate = guanine + 5-phospho-alpha-D-ribose 1-diphosphate [RHEA:25424]
